Chromatin organisation > chromatin structure > DNA wrapping > histone (H4)
Micromonas commoda, MapMan bin assignment (PLAZA 5.0)

Identifier: 12.1.1.4
Parent bin: Chromatin organisation > chromatin structure > DNA wrapping

Genes assigned to this bin (4):
- MCO05G225
- MCO05G226
- MCO05G227
- MCO05G228
